UMP biosynthesis via de novo pathway in Chordeiles acutipennis

Class: Pyrimidine metabolism. Proteins placed by automatic annotation (unreviewed entries).

Sub-pathway: orotate from (S)-dihydroorotate (quinone route)
Step 1 of 1: dihydroorotate dehydrogenase (quinone) (EC 1.3.5.2). Genes: Dhodh (CHOACU_R01054, A0A7L0UFH7)
  (S)-dihydroorotate + a quinone = orotate + a quinol [RHEA:30187]

Sub-pathway: UMP from orotate
Step 2 of 2: orotidine-5'-phosphate decarboxylase (EC 4.1.1.23); orotate phosphoribosyltransferase (EC 2.4.2.10). Genes: Umps (CHOACU_R07073, A0A7L0U5B9)
  orotidine 5'-phosphate + H(+) = UMP + CO2 [RHEA:11596]
  orotidine 5'-phosphate + diphosphate = orotate + 5-phospho-alpha-D-ribose 1-diphosphate [RHEA:10380]
